Enzyme: Sirt6
Organism: Rattus norvegicus (translated from human by orthology)
Modification: deacetylation

Substrates and sites (the sources may list a subunit or partner of the modifying enzyme):
1. Tnf: Lys19 [SIGNOR; PMID 23552949]; Lys20 [SIGNOR; PMID 23552949]